L-lysine biosynthesis via AAA pathway in Streptomyces sviceus ATCC 29083

Class: Amino-acid biosynthesis. Proteins placed by automatic annotation (unreviewed entries).

Sub-pathway: L-lysine from L-alpha-aminoadipate (fungal route)
Step 3 of 3: saccharopine dehydrogenase (NAD(+), L-lysine-forming) (EC 1.5.1.7). Genes: SSEG_10262 (B5I7U4)
  L-saccharopine + NAD(+) + H2O = L-lysine + 2-oxoglutarate + NADH + H(+) [RHEA:12440]
